Organism: Lusitaniella coriacea LEGE 07157. Proteins placed by automatic annotation (unreviewed entries).

Sub-pathway: L-valine from pyruvate
Step 1 of 4: acetolactate synthase (EC 2.2.1.6). Genes: ilvB (IQ249_06805, A0A8J7IT30), ilvN (IQ249_08995, A0A8J7J1W1)
  2 pyruvate + H(+) = (2S)-2-acetolactate + CO2 [RHEA:25249]
Step 2 of 4: ketol-acid reductoisomerase (NADP(+)) (EC 1.1.1.86); ketol-acid reductoisomerase [NAD(P)(+)] (EC 1.1.1.383). Genes: ilvC (IQ249_20995, A0A8J7DZR2)
  (2R)-2,3-dihydroxy-3-methylbutanoate + NADP(+) = (2S)-2-acetolactate + NADPH + H(+) [RHEA:22068]
  (2R,3R)-2,3-dihydroxy-3-methylpentanoate + NADP(+) = (S)-2-ethyl-2-hydroxy-3-oxobutanoate + NADPH + H(+) [RHEA:13493]
Step 3 of 4: dihydroxy-acid dehydratase (EC 4.2.1.9). Genes: ilvD (IQ249_04865, A0A8J7AX84)
  (2R)-2,3-dihydroxy-3-methylbutanoate = 3-methyl-2-oxobutanoate + H2O [RHEA:24809]
  (2R,3R)-2,3-dihydroxy-3-methylpentanoate = (S)-3-methyl-2-oxopentanoate + H2O [RHEA:27694]
Step 4 of 4: branched-chain-amino-acid transaminase (EC 2.6.1.42). Genes: ilvE (IQ249_23685, A0A8J7E0P0)
  L-isoleucine + 2-oxoglutarate = (S)-3-methyl-2-oxopentanoate + L-glutamate [RHEA:24801]
  L-valine + 2-oxoglutarate = 3-methyl-2-oxobutanoate + L-glutamate [RHEA:24813]
  L-leucine + 2-oxoglutarate = 4-methyl-2-oxopentanoate + L-glutamate [RHEA:18321]

Pathway: L-valine biosynthesis (amino-acid biosynthesis) in Lusitaniella coriacea LEGE 07157.
